Corynebacterium-Pseudopelargi (paromita98/RECONSTRUCTION-OF-GENOME-SCALE-METABOLIC-MODEL): sucrose degradation V (sucrose alpha-glucosidase)
Organism: Corynebacterium pseudopelargi
11 reactions and 4 genes.

1. sucrose glucohydrolase, EC 3.2.1.26, 3.2.1.48
   H2O + Sucrose => D-Glucose + D-Fructose  (cytosol)
   Genes: NZ_CP033898_1_1523338_1524723 or NZ_CP033898_1_1995361_1993712
   KEGG R00801, R06087; MetaNetX MNXR104638

2. ATP:D-fructose 1-phosphotransferase, EC 2.7.1.3
   ATP + D-Fructose => H+ + ADP + D-fructose-1-phosphate  (cytosol)
   KEGG R00866; MetaNetX MNXR100936

3. D-Fructose 1-phosphate D-glyceraldehyde-3-phosphate-lyase, EC 4.1.2.13, 4.1.2.7
   D-fructose-1-phosphate <=> Glycerone-phosphate + D-Glyceraldehyde  (cytosol)
   KEGG R02568; MetaNetX MNXR99460

4. D-glyceraldehyde-3-phosphate aldose-ketose-isomerase, EC 5.3.1.1
   Glyceraldehyde3-phosphate <=> Glycerone-phosphate  (cytosol)
   Genes: NZ_CP033898_1_1140176_1140943
   KEGG R01015; MetaNetX MNXR104918

5. D-fructose-1,6-bisphosphate D-glyceraldehyde-3-phosphate-lyase (glycerone-phosphate-forming), EC 4.1.2.13, 4.1.2.7
   D-fructose-1,6-bisphosphate <=> Glycerone-phosphate + Glyceraldehyde3-phosphate  (cytosol)
   KEGG R01068; MetaNetX MNXR99459

6. Sedoheptulose 1,7-bisphosphate D-glyceraldehyde-3-phosphate-lyase, EC 4.1.2.13, 4.1.2.7
   Sedoheptulose 1,7-bisphosphate <=> Glycerone-phosphate + D-Erythrose4-phosphate  (cytosol)
   KEGG R01829; MetaNetX MNXR99461

7. beta-D-fructose-1,6-bisphosphate D-glyceraldehyde-3-phosphate-lyase (glycerone-phosphate-forming), EC 4.1.2.13, 4.1.2.7
   1,6-di-O-phosphonato-beta-D-fructofuranose <=> Glycerone-phosphate + Glyceraldehyde3-phosphate  (cytosol)

8. ATP:D-glyceraldehyde 3-phosphotransferase, EC 2.7.1.28
   ATP + D-Glyceraldehyde => H+ + ADP + Glyceraldehyde3-phosphate  (cytosol)
   Genes: NZ_CP033898_1_2309128_2310720
   KEGG R01059; MetaNetX MNXR104940

9. ATP:sedoheptulose 1-phosphotransferase, EC 2.7.1.3
   ATP + Volemulose => ADP + Sedoheptulose 1-phosphate  (cytosol)
   KEGG R03819; MetaNetX MNXR108451

10. sucrose alpha-glucohydrolase, EC 3.2.1.26, 3.2.1.48
   H2O + Sucrose => ALPHA-D-GLUCOSE + FRUCTOSE  (cytosol)
   Genes: NZ_CP033898_1_1523338_1524723

11. ATP:sedoheptulose 1-phosphotransferase, EC 2.7.1.3
   ATP + beta-D-Sedoheptulose => ADP + Sedoheptulose 1-phosphate  (cytosol)